One subsystem of EMBL GEMs Prevotella corporis DSM 18810 JCM 8529, a genome-scale metabolic model of Prevotella corporis DSM 18810 JCM 8529: 21 reactions and 15 genes.
The model file names no subsystems; reactions are grouped by the subsystem or pathway that their identifiers have in BiGG, VMH, KEGG or MetaCyc, so a group may be only a fragment of its pathway.

1. 3-deoxy -D-manno-octulosonic -acid 8-phosphate synthase, EC 2.5.1.55
   D-Arabinose 5-phosphate + H2O + Phosphoenolpyruvate -> 3-Deoxy-D-manno-octulosonate 8-phosphate + Phosphate  (cytosol)
   Genes: kdsA

2. 3-deoxy-manno-octulosonate-8-phosphatase, EC 3.1.3.45
   H2O + 3-Deoxy-D-manno-octulosonate 8-phosphate -> 3-Deoxy-D-manno-2-octulosonate + Phosphate  (cytosol)
   Genes: H515_RS0103455

3. 3-deoxy-manno-octulosonate cytidylyltransferase, EC 2.7.7.38
   CTP + 3-Deoxy-D-manno-2-octulosonate -> CMP-3-deoxy-D-manno-octulosonate + Diphosphate  (cytosol)
   Genes: kdsB

4. 3-deoxy-D-manno-octulosonic acid transferase, EC 2.4.99.12
   CMP-3-deoxy-D-manno-octulosonate + 2,3,2'3'-Tetrakis(beta-hydroxymyristoyl)-D-glucosaminyl-1,6-beta-D-glucosamine 1,4'-bisphosphate -> CMP + H+ + KDO-lipid IV(A)  (cytosol)
   Genes: H515_RS0107690

5. 3-deoxy-D-manno-octulosonic acid transferase, EC 2.4.99.13
   CMP-3-deoxy-D-manno-octulosonate + KDO-lipid IV(A) -> CMP + H+ + KDO(2)-lipid IV(A)  (cytosol)
   Genes: H515_RS0107690

6. Endotoxin Synthesis (lauroyl transferase), EC 2.3.1.241
   Dodecanoyl-ACP (n-C12:0ACP) + KDO(2)-lipid IV(A) -> Acyl carrier protein + KDO(2)-lipid IV(A) with laurate  (cytosol)
   Genes: H515_RS0100910

7. UDP-N-acetylglucosamine acyltransferase, EC 2.3.1.129
   (R)-3-Hydroxytetradecanoyl-[acyl-carrier protein] + UDP-N-acetyl-D-glucosamine <-> Acyl carrier protein + UDP-3-O-(3-hydroxytetradecanoyl)-N-acetylglucosamine  (cytosol)
   Genes: lpxA or lpxA or (H515_RS0101420 and lpxA)

8. UDP-3-O-acetylglucosamine deacetylase, EC 3.5.1.108
   H2O + UDP-3-O-(3-hydroxytetradecanoyl)-N-acetylglucosamine -> Acetate + UDP-3-O-(3-hydroxytetradecanoyl)-D-glucosamine  (cytosol)
   Genes: H515_RS0105650

9. UDP-3-O-(3-hydroxymyristoyl)glucosamine acyltransferase, EC 2.3.1.191
   (R)-3-Hydroxytetradecanoyl-[acyl-carrier protein] + UDP-3-O-(3-hydroxytetradecanoyl)-D-glucosamine -> Acyl carrier protein + H+ + UDP-2,3-bis(3-hydroxytetradecanoyl)glucosamine  (cytosol)
   Genes: lpxD

10. Lipid A disaccaride synthase, EC 2.4.1.182
   2,3-Bis(3-hydroxytetradecanoyl)-beta-D-glucosaminyl 1-phosphate + UDP-2,3-bis(3-hydroxytetradecanoyl)glucosamine -> H+ + Lipid A Disaccharide + UDP  (cytosol)
   Genes: lpxB

11. Tetraacyldisaccharide 4'kinase, EC 2.7.1.130
   ATP + Lipid A Disaccharide -> ADP + H+ + 2,3,2'3'-Tetrakis(beta-hydroxymyristoyl)-D-glucosaminyl-1,6-beta-D-glucosamine 1,4'-bisphosphate  (cytosol)

12. UDP-sugar hydrolase, EC 3.6.1.54
   H2O + UDP-2,3-bis(3-hydroxytetradecanoyl)glucosamine -> 2 H+ + 2,3-Bis(3-hydroxytetradecanoyl)-beta-D-glucosaminyl 1-phosphate + UMP  (cytosol)
   Genes: H515_RS0106450

13. Endotoxin Synthesis (myristoyl transferase), EC 2.3.1.243
   KDO(2)-lipid IV(A) with laurate + Myristoyl-ACP (n-C14:0ACP) -> Acyl carrier protein + KDO(2)-lipid (A)  (cytosol)

14. Lipid A transport via ABC system (periplasm)
   ATP [cytosol] + H2O [cytosol] + KDO(2)-lipid (A) [cytosol] -> ADP [cytosol] + H+ [cytosol] + Phosphate [cytosol] + KDO(2)-lipid (A) [periplasm]
   Genes: H515_RS0101390 or WP_036890992.1 or H515_RS0109460

15. Phosphoethanolamine transferase (c-C16:1)
   KDO(2)-lipid (A) + Phosphatidylethanolamine (dihexadec-9enoyl, n-C16:1) -> 1,2-Diacyl-sn-glycerol (dihexadec-9-enoyl, n-C16:1) + Phosphoethanolamine KDO(2)-lipid (A)  (periplasm)
   Genes: H515_RS13110

16. Phosphoethanolamine lipid A transport via vector (periplasm to extracellular)
   Phosphoethanolamine KDO(2)-lipid (A) [periplasm] -> Phosphoethanolamine KDO(2)-lipid (A) [extracellular space]

17. Phosphoethanolamine transferase (c-C16:1)
   KDO(2)-lipid (A) + Phosphatidylethanolamine (dioctadec-11-enoyl, n-C18:1) -> 1,2-Diacyl-sn-glycerol (dioctadec-11-enoyl, n-C18:1) + Phosphoethanolamine KDO(2)-lipid (A)  (periplasm)
   Genes: H515_RS13110

18. Galactosyltransferase LPS O antigen biosynthesis
   Undecaprenyl phosphate + UDPgalactose -> UMP + Undecaprenyl-diphosphate-galactose  (cytosol)

19. Rhamnosyl transferase LPS O antigen biosynthesis
   DTDP-L-rhamnose + Undecaprenyl-diphosphate-galactose -> DTDP + H+ + Undecaprenyl-diphosphate-galactose-rhamnose  (cytosol)

20. Mannosyl transferase LPS O antigen biosynthesis
   GDP-D-mannose + Undecaprenyl-diphosphate-galactose-rhamnose -> GDP + H+ + Undecaprenyl-diphosphate-galactose-rhamnose-mannose  (cytosol)

21. Abequosyl transferase LPS O antigen biosynthesis
   Undecaprenyl-diphosphate-galactose-rhamnose-mannose + CDP-abequose -> CDP + H+ + Undecaprenyl diphosphate galactose-rhamnose-mannose-abequose  (cytosol)

Genes: H515_RS0100910, kdsB, H515_RS0103455, kdsA, H515_RS0101390, WP_036890992.1, H515_RS0109460, lpxB, H515_RS0107690, H515_RS13110, lpxD, lpxA, H515_RS0101420, H515_RS0105650, H515_RS0106450

Subsystem: Lipopolysaccharide Biosynthesis / Recycling